A KEGG organism pathway
Organism: Chlamydia pneumoniae TW-183 (Prokaryotes > Bacteria > Chlamydiota > Chlamydia)
The steps and any description are KEGG's general ones. This genome's genes are matched to them by orthology.

## Genes
- CpB0829: enolase [K01689; EC 4.2.1.11]
- CpB1037: polyribonucleotide nucleotidyltransferase [K00962; EC 2.7.7.8]
- CpB0525: proteins of ribonuclease [K12573; EC 3.1.13.1]
- CpB0634: transcription termination factor rho [K03628]
- CpB0212: pyrophosphate-dependent phosphofructokinase beta subunit [K00850; EC 2.7.1.11]
- CpB0523: dnaK-type molecular chaperone [K04043]
- CpB0135: GroEL [K04077; EC 5.6.1.7]
- CpB0805: gGroEL [K04077; EC 5.6.1.7]
- CpB0874: poly(A) polymerase [K00970; EC 2.7.7.19]
- CpB1003: poly(A) polymerase [K00970; EC 2.7.7.19]

This pathway is RNA degradation - Chlamydia pneumoniae TW-183.
KEGG pathway cpt03018
Class: Genetic Information Processing > Folding, sorting and degradation

The correct processing, quality control and turnover of cellular RNA molecules are critical to many aspects in the expression of genetic information. In eukaryotes, two major pathways of mRNA decay exist and both pathways are initiated by poly(A) shortening of the mRNA. In the 5' to 3' pathway, this is followed by decapping which then permits the 5' to 3' exonucleolytic degradation of transcripts. In the 3' to 5' pathway, the exosome, a large multisubunit complex, plays a key role. The exosome exists in archaeal cells, too. In bacteria, endoribonuclease E, a key enzyme involved in RNA decay and processing, organizes a protein complex called degradosome. RNase E or R interacts with the phosphate-dependent exoribonuclease polynucleotide phosphorylase, DEAD-box helicases, and additional factors in the RNA-degrading complex.
